A KEGG organism pathway
Organism: Pyrenophora teres (Eukaryotes > Fungi > Ascomycetes > Dothideomycetes)
Genes are placed on KEGG's reference pathway by orthology. The organism may not use every step.

Genes
  PTT_12562: ATP-binding cassette, subfamily A (ABC1), member 3 [K05643]
  PTT_10084: ATP-binding cassette, subfamily B (MDR/TAP), member 10 [K05657]
  PTT_07927: hypothetical protein [K05658; EC 7.6.2.2]
  PTT_08345: hypothetical protein [K05658; EC 7.6.2.2]
  PTT_08484: hypothetical protein [K05658; EC 7.6.2.2]
  PTT_08742: hypothetical protein [K05658; EC 7.6.2.2]
  PTT_13121: hypothetical protein [K05658; EC 7.6.2.2]
  PTT_13393: hypothetical protein [K05658; EC 7.6.2.2]
  PTT_13462: hypothetical protein [K05658; EC 7.6.2.2]
  PTT_17552: hypothetical protein [K05658; EC 7.6.2.2]
  PTT_17961: hypothetical protein [K05658; EC 7.6.2.2]
  PTT_02555: ATP-binding cassette, subfamily B (MDR/TAP), member 7 [K05662]
  PTT_16022: hypothetical protein [K05665; EC 7.6.2.3]
  PTT_12717: hypothetical protein [K05681]
  PTT_18805: hypothetical protein [K05681]
  PTT_18013: hypothetical protein [K15628; EC 7.6.2.4]
  PTT_20290: hypothetical protein [K15628; EC 7.6.2.4]

Name of this pathway: ABC transporters - Pyrenophora teres
KEGG pathway pte02010
Class: Environmental Information Processing > Membrane transport
